# Porphyrin metabolism - Cryptosporidium hominis
KEGG pathway cho00860
Organism: Cryptosporidium hominis (Eukaryotes > Protists > Alveolates > Apicomplexans)
Genes are placed on KEGG's reference pathway by orthology. The organism may not use every step.
Class: Metabolism > Metabolism of cofactors and vitamins

Reactions
L-Glutamate => L-Glutamyl-tRNA(Glu). tRNA(Glu) + L-Glutamate + ATP <=> L-Glutamyl-tRNA(Glu) + Diphosphate + AMP (R05578, EC 6.1.1.17). Catalysed by glutamyl-tRNA synthetase: Chro.80098.
Fe2+ => Fe3+. Oxygen + 4 Fe2+ + 4 H+ <=> 4 Fe3+ + 2 H2O (R00078, EC 1.16.3.1). Catalysed by frataxin: Chro.50410.
